Organism: Homo sapiens

Predicted complexes listed under this subunit:
- RAB36, RILP, [this subunit] [hu.MAP3]
- INSYN1, C1orf122, SLAMF9, [this subunit], CTNNAL1 [hu.MAP3]
- INSYN1, C1orf122, ARC, SLAMF9, [this subunit], CTNNAL1 [hu.MAP3]

Subunit: OSBPL1A